One subsystem of AGORA2 Mobiluncus curtisii ATCC 51333, a genome-scale metabolic model of Mobiluncus curtisii ATCC 51333, version 2.01: 6 reactions and 9 genes.
Reactions are grouped by the subsystem they have in other AGORA2 strains.

reaction | equation | compartment | EC | gene rule | PMID
S-Alkyl-L-cysteine S-oxide alkyl-sulfenate-lyase | S-Alkyl-L-cysteine S-oxide ⇌ 2-aminoacrylic acid + Alkyl sulfenate | cytoplasm | - | WP_004010046.1 | -
2-mercaptoethanesulfonate,acetoacetate:NADP+ oxidoreductase | Acetoacetate + Coenzyme M + NADP+ ⇌ CO2 + NADPH + 2-(2-Oxopropylthio)ethanesulfonate | cytoplasm | - | WP_004008670.1 | -
S-Methyl-3-phospho-1-thio-D-glycerate phosphohydrolase | H2O + S-Methyl-3-phospho-1-thio-D-glycerate ⇌ H+ + S-Methyl-1-thio-D-glycerate + phosphate | cytoplasm | - | HMPREF0388_RS04785 or WP_004009401.1 or WP_036367818.1 | -
Thioredoxin reductase (EC 1.8.1.9) | H+ + NADPH + Oxidized thioredoxin ⇌ NADP+ + Reduced thioredoxin | cytoplasm | 1.8.1.9 | HMPREF0388_RS01050 or HMPREF0388_RS00265 | -
AMP,sulfite:glutathione-disulfide oxidoreductase | AMP + Oxidized glutathione + 2 H+ + Sulfite → 5-adenylyl sulfate(2-) + 2 Reduced glutathione | cytoplasm | - | WP_004009357.1 | -
Thiosulfate thiol sulfurtransferase | 2 Reduced glutathione + thiosulfate(2-) ⇌ Oxidized glutathione + Hydrogen sulfide + Sulfite | cytoplasm | - | WP_004009746.1 | -

Genes: WP_004010046.1, WP_004009357.1, WP_004008670.1, HMPREF0388_RS04785, WP_004009401.1, WP_036367818.1, HMPREF0388_RS01050, HMPREF0388_RS00265, WP_004009746.1

Subsystem: Sulfur metabolism